A KEGG organism pathway
Organism: Brevibacterium luteolum (Prokaryotes > Bacteria > Actinomycetota > Brevibacterium)
Derived from the reference map by orthology, which does not show that the pathway is active here.

[Interactions and regulation (reference wiring, genes placed by orthology)]
Orthophosphate is linked to EW640_08085 [senX3] (relation type not given).
EW640_08085 [senX3] activates EW640_08080 [regX3] by phosphorylation.
EW640_08080 [regX3] induces expression of pstS and EW640_08085 [senX3].
EW640_05810 [mtrB] activates EW640_05815 [mtrA] by phosphorylation.
EW640_05815 [mtrA] induces expression of dnaA.
EW640_11540 [vanSAc] activates EW640_11535 [vanRAc] by phosphorylation.
EW640_11535 [vanRAc] induces expression of EW640_13000 [vanJ].

[Genes]
EW640_08085: two-component sensor histidine kinase [K07768; EC 2.7.13.3]
EW640_08080: response regulator transcription factor [K07776]
pstS (EW640_08285): phosphate ABC transporter substrate-binding protein PstS [K02040]
EW640_00200: tripartite tricarboxylate transporter permease [K07793]
EW640_00205: tripartite tricarboxylate transporter TctB family protein [K07794]
EW640_00210: tripartite tricarboxylate transporter substrate binding protein [K07795]
EW640_03135: heme A synthase [K02259; EC 1.17.99.9]
EW640_07800: PDZ domain-containing protein [K08372; EC 3.4.21.-]
EW640_05810: HAMP domain-containing histidine kinase [K07654; EC 2.7.13.3]
EW640_05815: response regulator transcription factor [K07670]
dnaA (EW640_10425): chromosomal replication initiator protein DnaA [K02313]
EW640_07145: metal ABC transporter substrate-binding protein [K11601]
EW640_07150: metal ABC transporter ATP-binding protein [K11603; EC 7.2.2.5]
EW640_07155: metal ABC transporter permease [K11602]
EW640_09860: response regulator transcription factor [K11329]
EW640_11540: HAMP domain-containing histidine kinase [K18351; EC 2.7.13.3]
EW640_11535: response regulator transcription factor [K18352]
EW640_13000: endonuclease [K18353]
EW640_02780: ATP-binding cassette domain-containing protein [K20490]
EW640_02785: hypothetical protein [K20491]
EW640_00440: CoA ester lyase [K01644; EC 4.1.3.34]
EW640_13675: CoA ester lyase [K01644; EC 4.1.3.34]
EW640_09265: NAD-dependent malic enzyme [K00027; EC 1.1.1.38]
EW640_06740: hypothetical protein [K02651]
EW640_06725: CpaF family protein [K02283; EC 7.4.2.8]
EW640_13430: TadA family conjugal transfer-associated ATPase [K02283; EC 7.4.2.8]
EW640_06730: type II secretion system protein F [K12510]
EW640_13435: hypothetical protein [K12510]
EW640_06735: type II secretion system F family protein [K12511]
EW640_13440: hypothetical protein [K12511]
glnA (EW640_03765): type I glutamate--ammonia ligase [K01915; EC 6.3.1.2]
EW640_03780: glutamine synthetase [K01915; EC 6.3.1.2]
EW640_13595: glutamine synthetase [K01915; EC 6.3.1.2]
EW640_00730: short-chain fatty acid transporter [K02106]
EW640_05945: short-chain fatty acid transporter [K02106]
EW640_07430: short-chain fatty acid transporter [K02106]
EW640_03325: acetyl-CoA C-acetyltransferase [K00626; EC 2.3.1.9]
EW640_04680: acetyl-CoA C-acetyltransferase [K00626; EC 2.3.1.9]
EW640_09160: acetyl-CoA C-acyltransferase [K00626; EC 2.3.1.9]
EW640_06130: C4-dicarboxylate ABC transporter substrate-binding protein [K11688]
EW640_07495: C4-dicarboxylate ABC transporter substrate-binding protein [K11688]
EW640_07500: C4-dicarboxylate ABC transporter substrate-binding protein [K11688]
EW640_06125: TRAP transporter small permease [K11689]
EW640_07485: TRAP transporter small permease [K11689]
EW640_06120: TRAP transporter large permease [K11690]
EW640_07490: TRAP transporter large permease [K11690]
EW640_13395: Crp/Fnr family transcriptional regulator [K10914]
glsA (EW640_14195): glutaminase A [K01425; EC 3.5.1.2]
cydB (EW640_02075): cytochrome d ubiquinol oxidase subunit II [K00426; EC 7.1.1.7]
EW640_12390: low molecular weight phosphotyrosine protein phosphatase [K25307; EC 3.1.3.48]
EW640_08890: nucleotide sugar dehydrogenase [K02472; EC 1.1.1.336]

This pathway is Two-component system - Brevibacterium luteolum.
KEGG pathway blut02020
Class: Environmental Information Processing > Signal transduction
